# Protein homeostasis > protein quality control > mitochondrial Hsp70 chaperone system > nucleotide exchange factor (MGE)

Organism: Fragaria vesca
Source: MapMan bin assignment (PLAZA 5.0)

Genes assigned to this bin (1):
- FvH4_3g23521

Identifier: 19.1.3.3
Parent bin: Protein homeostasis > protein quality control > mitochondrial Hsp70 chaperone system
